Lonepinella sp. MS14434
=======================

Carbohydrate-active enzymes of this genome, by CAZy family (locus or protein name [GenBank protein]).
Taxonomy ID: 3003617
Lineage: cellular organisms; Bacteria; Pseudomonadati; Pseudomonadota; Gammaproteobacteria; Pasteurellales; Pasteurellaceae; Lonepinella; unclassified Lonepinella
Glycoside Hydrolases (GH) in 16 proteins; GlycosylTransferases (GT) in 30 proteins; Carbohydrate Esterases (CE) in 2 proteins; Carbohydrate-Binding Modules (CBM) in 7 proteins

GH2
  O1Q79_02031 (EbgA) [XHN43954.1]
GH3
  O1Q79_00171 (NagZ) [XHN42163.1]
GH13
  O1Q79_01707 (MalS) [XHN43643.1]
GH23
  O1Q79_01478 (MltF) [XHN43421.1]
  O1Q79_01674 (MltC) [XHN43612.1]
  O1Q79_00465 (SlT) [XHN42448.1]
GH32
  O1Q79_00881 (ScrB) [XHN42852.1]
GH33
  O1Q79_01743 [XHN43679.1]
GH43
  O1Q79_01731 (Xyla_2) [XHN43667.1]
GH77
  O1Q79_01880 (Malq_2) [XHN43811.1]
  O1Q79_00794 (Malq_1) [XHN42767.1]
GH102
  O1Q79_00432 (MltA) [XHN42418.1]
GH103
  O1Q79_00866 [XHN42837.1]
GT2
  O1Q79_00980 [XHN42948.1]
  O1Q79_00868 [XHN42839.1]
  O1Q79_01907 [XHN43838.1]
  O1Q79_00867 (WbbD) [XHN42838.1]
  O1Q79_00984 [XHN42952.1]
GT4
  O1Q79_00981 [XHN42949.1]
  O1Q79_01912 (MshA) [XHN43843.1]
GT5
  O1Q79_00790 (GlgA) [XHN42763.1]
GT9
  O1Q79_00030 [XHN42029.1]
  O1Q79_01792 (RfaC) [XHN43728.1]
  O1Q79_01790 (RfaF) [XHN43726.1]
  O1Q79_01630 [XHN43573.1]
GT19
  O1Q79_00390 (LpxB) [XHN42377.1]
GT25
  O1Q79_00870 [XHN42841.1]
GT26
  O1Q79_00530 (WecG) [XHN42513.1]
GT28
  O1Q79_00311 (MurG) [XHN42298.1]
GT30
  O1Q79_01624 (WaaA) [XHN43567.1]
GT35
  O1Q79_00789 (Malp_1) [XHN42762.1]
  O1Q79_01879 (Malp_2) [XHN43810.1]
GT41
  O1Q79_01951 [XHN43874.1]
GT51
  O1Q79_01332 (MrcA) [XHN43280.1]
  O1Q79_00463 (MtgA) [XHN42446.1]
  O1Q79_00876 (MrcB) [XHN42847.1]
GT56
  O1Q79_00528 (WecF) [XHN42511.1]
GT119
  O1Q79_01469 (MrdB) [XHN43413.1]
  O1Q79_00310 (FtsW) [XHN42297.1]
GT120
  O1Q79_00529 (WzyE) [XHN42512.1]
GT121
  O1Q79_01506 [XHN43449.1]
GT122
  O1Q79_00982 [XHN42950.1]
GT129
  O1Q79_00869 [XHN42840.1]
CE9
  O1Q79_00160 (NagA) [XHN42152.1]
CE11
  O1Q79_00317 (LpxC) [XHN42304.1]
CBM40+GH33
  O1Q79_01031 [XHN42998.1]
CBM48+GH13
  O1Q79_00793 (GlgB) [XHN42766.1]
  O1Q79_00792 (GlgX) [XHN42765.1]
CBM50
  O1Q79_01428 (KbP) [XHN43372.1]
  O1Q79_00179 [XHN42171.1]
  O1Q79_01980 [XHN43903.1]
CBM50+CBM50+CBM50
  O1Q79_00934 [XHN42903.1]